A KEGG organism pathway
Organism: Methylobacterium oryzae (Prokaryotes > Bacteria > Alphaproteobacteria > Methylobacterium)
Derived from the reference map by orthology, which does not show that the pathway is active here.

Reactions
L-Tyrosine => L-Tyrosyl-tRNA(Tyr). ATP + L-Tyrosine + tRNA(Tyr) <=> AMP + Diphosphate + L-Tyrosyl-tRNA(Tyr) (R02918, EC 6.1.1.1). Catalysed by tyrosyl-tRNA synthetase: tyrS (MOC_3125).
L-Alanine => L-Alanyl-tRNA. ATP + L-Alanine + tRNA(Ala) <=> AMP + Diphosphate + L-Alanyl-tRNA (R03038, EC 6.1.1.7). Catalysed by alanyl-tRNA synthetase: alaS (MOC_6190).
L-Arginine => L-Arginyl-tRNA(Arg). ATP + L-Arginine + tRNA(Arg) <=> AMP + Diphosphate + L-Arginyl-tRNA(Arg) (R03646, EC 6.1.1.19). Catalysed by arginyl-tRNA synthetase: argS (MOC_3132).
L-Asparaginyl-tRNA(Asn) => L-Aspartyl-tRNA(Asn). L-Asparaginyl-tRNA(Asn) + L-Glutamate + Orthophosphate + ADP <=> L-Aspartyl-tRNA(Asn) + L-Glutamine + ATP + H2O (R04212, EC 6.3.5.6). Catalysed by aspartyl-tRNA(Asn)/glutamyl-tRNA(Gln) amidotransferase subunit A: MOC_1115, MOC_0635, MOC_2117, MOC_1476, gatA (MOC_5097); aspartyl-tRNA(Asn)/glutamyl-tRNA(Gln) amidotransferase subunit B: MOC_0637; aspartyl-tRNA(Asn)/glutamyl-tRNA(Gln) amidotransferase subunit C: MOC_0634.
L-Cysteine => L-Cysteinyl-tRNA(Cys). ATP + L-Cysteine + tRNA(Cys) <=> AMP + Diphosphate + L-Cysteinyl-tRNA(Cys) (R03650, EC 6.1.1.16). Catalysed by cysteinyl-tRNA synthetase: cysS (MOC_6153).
Glutaminyl-tRNA => L-Glutamyl-tRNA(Gln). Glutaminyl-tRNA + L-Glutamate + Orthophosphate + ADP <=> L-Glutamyl-tRNA(Gln) + L-Glutamine + ATP + H2O (R03905, EC 6.3.5.7). Catalysed by aspartyl-tRNA(Asn)/glutamyl-tRNA(Gln) amidotransferase subunit A: MOC_1115, MOC_0635, MOC_2117, MOC_1476, gatA; aspartyl-tRNA(Asn)/glutamyl-tRNA(Gln) amidotransferase subunit B: MOC_0637; aspartyl-tRNA(Asn)/glutamyl-tRNA(Gln) amidotransferase subunit C: MOC_0634.
Glycine => Glycyl-tRNA(Gly). ATP + Glycine + tRNA(Gly) <=> AMP + Diphosphate + Glycyl-tRNA(Gly) (R03654, EC 6.1.1.14). Catalysed by glycyl-tRNA synthetase alpha chain: MOC_1363; glycyl-tRNA synthetase beta chain: MOC_1361.
L-Histidine => L-Histidyl-tRNA(His). ATP + L-Histidine + tRNA(His) <=> AMP + Diphosphate + L-Histidyl-tRNA(His) (R03655, EC 6.1.1.21). Catalysed by histidyl-tRNA synthetase: hisS (MOC_4942).
L-Isoleucine => L-Isoleucyl-tRNA(Ile). ATP + L-Isoleucine + tRNA(Ile) <=> AMP + Diphosphate + L-Isoleucyl-tRNA(Ile) (R03656, EC 6.1.1.5). Catalysed by isoleucyl-tRNA synthetase: ileS (MOC_2196).
L-Leucine => L-Leucyl-tRNA. ATP + L-Leucine + tRNA(Leu) <=> AMP + Diphosphate + L-Leucyl-tRNA (R03657, EC 6.1.1.4). Catalysed by leucyl-tRNA synthetase: leuS (MOC_4811).
L-Lysine => L-Lysyl-tRNA. ATP + L-Lysine + tRNA(Lys) <=> AMP + Diphosphate + L-Lysyl-tRNA (R03658, EC 6.1.1.6). Catalysed by lysyl-tRNA synthetase, class I: lysS (MOC_2013).
L-Methionine => L-Methionyl-tRNA. ATP + L-Methionine + tRNA(Met) <=> AMP + Diphosphate + L-Methionyl-tRNA (R03659, EC 6.1.1.10). Catalysed by methionyl-tRNA synthetase: MOC_1890.
L-Methionyl-tRNA + 10-Formyltetrahydrofolate <=> Tetrahydrofolate + N-Formylmethionyl-tRNA (R03940, EC 2.1.2.9). Catalysed by methionyl-tRNA formyltransferase: MOC_6209, MOC_3153, fmt (MOC_3531), MOC_1159.
L-Phenylalanine => L-Phenylalanyl-tRNA(Phe). ATP + L-Phenylalanine + tRNA(Phe) <=> AMP + Diphosphate + L-Phenylalanyl-tRNA(Phe) (R03660, EC 6.1.1.20). Catalysed by phenylalanyl-tRNA synthetase alpha chain: pheS (MOC_3539); phenylalanyl-tRNA synthetase beta chain: pheT (MOC_3540).
L-Proline => L-Prolyl-tRNA(Pro). ATP + L-Proline + tRNA(Pro) <=> AMP + Diphosphate + L-Prolyl-tRNA(Pro) (R03661, EC 6.1.1.15). Catalysed by prolyl-tRNA synthetase: proS (MOC_2430).
L-Serine => L-Seryl-tRNA(Ser). ATP + L-Serine + tRNA(Ser) <=> AMP + Diphosphate + L-Seryl-tRNA(Ser) (R03662, EC 6.1.1.11). Catalysed by seryl-tRNA synthetase: serS (MOC_2701).
L-Threonine => L-Threonyl-tRNA(Thr). ATP + L-Threonine + tRNA(Thr) <=> AMP + Diphosphate + L-Threonyl-tRNA(Thr) (R03663, EC 6.1.1.3). Catalysed by threonyl-tRNA synthetase: thrS (MOC_2332).
L-Tryptophan => L-Tryptophanyl-tRNA(Trp). ATP + L-Tryptophan + tRNA(Trp) <=> AMP + Diphosphate + L-Tryptophanyl-tRNA(Trp) (R03664, EC 6.1.1.2). Catalysed by tryptophanyl-tRNA synthetase: MOC_5900, trpS (MOC_1653).
L-Valine => L-Valyl-tRNA(Val). ATP + L-Valine + tRNA(Val) <=> AMP + Diphosphate + L-Valyl-tRNA(Val) (R03665, EC 6.1.1.9). Catalysed by valyl-tRNA synthetase: valS (MOC_6005).
L-Aspartate => L-Aspartyl-tRNA(Asp). tRNA(Asp) + L-Aspartate + ATP <=> L-Aspartyl-tRNA(Asp) + Diphosphate + AMP (R05577, EC 6.1.1.12). Catalysed by aspartyl-tRNA synthetase: aspS (MOC_0660).
L-Glutamate => L-Glutamyl-tRNA(Glu). tRNA(Glu) + L-Glutamate + ATP <=> L-Glutamyl-tRNA(Glu) + Diphosphate + AMP (R05578, EC 6.1.1.17). Catalysed by glutamyl-tRNA synthetase: gltX (MOC_6146), MOC_2413.
L-Serine => L-Seryl-tRNA(Sec). ATP + L-Serine + tRNA(Sec) <=> AMP + Diphosphate + L-Seryl-tRNA(Sec) (R08218, EC 6.1.1.11). Catalysed by seryl-tRNA synthetase: serS.
L-Seryl-tRNA(Sec) => L-Selenocysteinyl-tRNA(Sec). L-Seryl-tRNA(Sec) + Selenophosphoric acid <=> L-Selenocysteinyl-tRNA(Sec) + Orthophosphate (R08219, EC 2.9.1.1). Catalysed by L-seryl-tRNA(Ser) seleniumtransferase: selA (MOC_5853).

Other genes on the map
MOC_t0015: tRNA-Ala [K14218]
MOC_t0043: tRNA-Ala [K14218]
MOC_t0023: tRNA-Ala [K14218]
MOC_t0034: tRNA-Ala [K14218]
MOC_t0052: tRNA-Ala [K14218]
MOC_t0045: tRNA-Ala [K14218]
MOC_t0053: tRNA-Ala [K14218]
MOC_t0046: tRNA-Arg [K14219]
MOC_t0010: tRNA-Arg [K14219]
MOC_t0041: tRNA-Arg [K14219]
MOC_t0026: tRNA-Asn [K14220]
MOC_t0019: tRNA-Asp [K14221]
MOC_t0027: tRNA-Cys [K14222]
MOC_t0021: tRNA-Gln [K14223]
MOC_t0056: tRNA-Gln [K14223]
MOC_t0055: tRNA-Glu [K14224]
MOC_t0012: tRNA-Glu [K14224]
MOC_t0032: tRNA-Gly [K14225]
MOC_t0033: tRNA-Gly [K14225]
MOC_t0050: tRNA-Gly [K14225]
MOC_t0038: tRNA-His [K14226]
MOC_t0014: tRNA-Ile [K14227]
MOC_t0024: tRNA-Ile [K14227]
MOC_t0035: tRNA-Ile [K14227]
MOC_t0042: tRNA-Ile [K14227]
MOC_t0006: tRNA-Leu [K14228]
MOC_t0048: tRNA-Leu [K14228]
MOC_t0002: tRNA-Leu [K14228]
MOC_t0004: tRNA-Leu [K14228]
MOC_t0036: tRNA-Leu [K14228]
MOC_t0028: tRNA-Lys [K14229]
MOC_t0029: tRNA-Lys [K14229]
MOC_t0054: tRNA-Lys [K14229]
MOC_t0016: tRNA-Met [K14230]
MOC_t0044: tRNA-Met [K14230]
MOC_t0022: tRNA-Met [K14230]
MOC_t0003: tRNA-Met [K14230]
MOC_t0009: tRNA-Met [K14230]
MOC_t0011: tRNA-Met [K14230]
MOC_t0031: tRNA-Phe [K14231]
MOC_t0001: tRNA-Pro [K14232]
MOC_t0025: tRNA-Pro [K14232]
MOC_t0051: tRNA-Pro [K14232]
MOC_t0008: tRNA-Ser [K14233]
MOC_t0047: tRNA-Ser [K14233]
MOC_t0057: tRNA-Ser [K14233]
MOC_t0040: tRNA-Ser [K14233]
MOC_t0005: tRNA-Thr [K14234]
MOC_t0020: tRNA-Thr [K14234]
MOC_t0039: tRNA-Thr [K14234]
MOC_t0037: tRNA-Trp [K14235]
MOC_t0007: tRNA-Tyr [K14236]
MOC_t0018: tRNA-Val [K14237]
MOC_t0049: tRNA-Val [K14237]
MOC_t0030: tRNA-Val [K14237]
MOC_t0013: tRNA-Glu [K14238]

This pathway is Aminoacyl-tRNA biosynthesis - Methylobacterium oryzae.
KEGG pathway mor00970
Class: Genetic Information Processing > Translation
